MapMan bin: Chromatin organisation > nucleosome remodeling > SWI/SNF chromatin remodeling complexes > core modules > component ARP7
Species: Pisum sativum
Database: MapMan bin assignment (PLAZA 5.0)
Identifier: 12.4.1.1.4
Parent bin: Chromatin organisation > nucleosome remodeling > SWI/SNF chromatin remodeling complexes > core modules

Genes assigned to this bin (1):
- Psat5g208920
